Glutathione metabolism in Flavobacterium aquatile LMG 4008 = ATCC 11947

Class: Sulfur metabolism. Proteins placed by automatic annotation (unreviewed entries).

Member: glutathione gamma-glutamate hydrolase (EC 3.4.19.13); gamma-glutamyltransferase (EC 2.3.2.2). Genes: LG45_15200 (A0A095SQC9)
  an S-substituted glutathione + H2O = an S-substituted L-cysteinylglycine + L-glutamate [RHEA:59468]
  an N-terminal (5-L-glutamyl)-[peptide] + an alpha-amino acid = 5-L-glutamyl amino acid + an N-terminal L-alpha-aminoacyl-[peptide] [RHEA:23904]
  glutathione + H2O = L-cysteinylglycine + L-glutamate [RHEA:28807]
